# Protein biosynthesis > aminoacyl-tRNA synthetase activities > phenylalanine-tRNA ligase heterodimer > subunit beta

Organism: Avicennia marina
Source: MapMan bin assignment (PLAZA 5.0)

Genes assigned to this bin (1):
- MSTRG.22458

Identifier: 17.2.16.2
Parent bin: Protein biosynthesis > aminoacyl-tRNA synthetase activities > phenylalanine-tRNA ligase heterodimer
